Glycerol degradation via glycerol kinase pathway in Arthrobacter glacialis

Class: Polyol metabolism. Proteins placed by automatic annotation (unreviewed entries).

Sub-pathway: sn-glycerol 3-phosphate from glycerol
Step 1 of 1: glycerol kinase (EC 2.7.1.30). Genes: glpK (CVS27_11260, A0A2S3ZX65)
  glycerol + ATP = sn-glycerol 3-phosphate + ADP + H(+) [RHEA:21644]
